Arginine and proline metabolism - Geothrix sp. PMB-07
KEGG pathway gep00330
Organism: Geothrix sp. PMB-07 (Prokaryotes > Bacteria > Acidobacteriota > Geothrix)
Genes are placed on KEGG's reference pathway by orthology. The organism may not use every step.
Only part of this genome's gene assignments is listed here.
Class: Metabolism > Amino acid metabolism

Proline metabolism (module M00972, complete in this genome):
1) L-Ornithine <=> L-Glutamate 5-semialdehyde. L-Ornithine + 2-Oxoglutarate <=> L-Glutamate 5-semialdehyde + L-Glutamate (R00667, EC 2.6.1.13). Catalysed by ornithine--oxo-acid transaminase: rocD (Q9293_03670).
2) L-Glutamate 5-semialdehyde <=> (S)-1-Pyrroline-5-carboxylate. L-Glutamate 5-semialdehyde <=> (S)-1-Pyrroline-5-carboxylate + H2O (R03314). Non-enzymatic.
3) (S)-1-Pyrroline-5-carboxylate <=> L-Proline. L-Proline + NAD+ <=> (S)-1-Pyrroline-5-carboxylate + NADH + H+ (R01248, EC 1.5.1.2). Catalysed by pyrroline-5-carboxylate reductase: proC (Q9293_02655). Alternatively: L-Proline + NADP+ <=> (S)-1-Pyrroline-5-carboxylate + NADPH + H+ (R01251, EC 1.5.1.2). Catalysed by pyrroline-5-carboxylate reductase: proC.
4) L-Proline => (S)-1-Pyrroline-5-carboxylate. Reaction R01253.

Polyamine biosynthesis, arginine => agmatine => putrescine => spermidine (module M00133, partly present):
1) L-Arginine => Agmatine. L-Arginine <=> Agmatine + CO2 (R00566, EC 4.1.1.19). Catalysed by arginine decarboxylase: speA (Q9293_07115).
2) Agmatine => Putrescine. Reaction R01157.
3) New starting compound: S-Adenosyl-L-methionine => S-Adenosylmethioninamine. S-Adenosyl-L-methionine + H+ <=> S-Adenosylmethioninamine + CO2 (R00178, EC 4.1.1.50). Catalysed by S-adenosylmethionine decarboxylase: speD (Q9293_07300).
4) S-Adenosylmethioninamine + Putrescine => Spermidine. Reaction R01920.

Further reactions:
N4-Acetylaminobutanal => 4-Acetamidobutanoate. N4-Acetylaminobutanal + NAD+ + H2O <=> 4-Acetamidobutanoate + NADH + H+ (R05050, EC 1.2.1.3). Catalysed by aldehyde dehydrogenase (NAD+): Q9293_08840.
L-Glutamate => L-Glutamyl 5-phosphate. ATP + L-Glutamate <=> ADP + L-Glutamyl 5-phosphate (R00239, EC 2.7.2.11). Catalysed by glutamate 5-kinase: proB (Q9293_12515).
L-Glutamate 5-semialdehyde => L-Glutamate. L-Glutamate 5-semialdehyde + NADP+ + H2O <=> L-Glutamate + NADPH + H+ (R13148, EC 1.2.1.88). Catalysed by 1-pyrroline-5-carboxylate dehydrogenase: pruA (Q9293_02270).
4-Guanidinobutanamide => 4-Guanidinobutanoate. 4-Guanidinobutanamide + H2O <=> 4-Guanidinobutanoate + Ammonia (R03180, EC 3.5.1.4). Catalysed by amidase: Q9293_05485.
N-Carbamoylputrescine => Putrescine. N-Carbamoylputrescine + H2O <=> Putrescine + CO2 + Ammonia (R01152, EC 3.5.1.53). Catalysed by N-carbamoylputrescine amidase: aguB (Q9293_18260).
4-Aminobutyraldehyde => 4-Aminobutanoate. 4-Aminobutyraldehyde + NADP+ + H2O <=> 4-Aminobutanoate + NADPH + H+ (R01986, EC 1.2.1.3). Catalysed by aldehyde dehydrogenase (NAD+): Q9293_08840.
4-Aminobutyraldehyde => 4-Aminobutanoate. 4-Aminobutyraldehyde + NAD+ + H2O <=> 4-Aminobutanoate + NADH + H+ (R02549, EC 1.2.1.3). Catalysed by aldehyde dehydrogenase (NAD+): Q9293_08840.
L-Glutamate 5-semialdehyde => L-Glutamate. L-Glutamate 5-semialdehyde + NAD+ + H2O <=> L-Glutamate + NADH + H+ (R00245, EC 1.2.1.88). Catalysed by 1-pyrroline-5-carboxylate dehydrogenase: pruA.
(S)-1-Pyrroline-5-carboxylate => L-Glutamate. (S)-1-Pyrroline-5-carboxylate + NAD+ + 2 H2O <=> L-Glutamate + NADH + H+ (R00707, EC 1.2.1.88). Catalysed by 1-pyrroline-5-carboxylate dehydrogenase: pruA.
L-1-Pyrroline-3-hydroxy-5-carboxylate => Hydroxyproline. Hydroxyproline + NAD+ <=> L-1-Pyrroline-3-hydroxy-5-carboxylate + NADH + H+ (R03291, EC 1.5.1.2). Catalysed by pyrroline-5-carboxylate reductase: proC.
Hydroxyproline => (S)-1-Pyrroline-5-carboxylate. Hydroxyproline <=> (S)-1-Pyrroline-5-carboxylate + H2O (R11819, EC 4.2.1.172). Catalysed by trans-4-hydroxy-L-proline dehydratase: Q9293_04450.
L-1-Pyrroline-3-hydroxy-5-carboxylate => Hydroxyproline. Hydroxyproline + NADP+ <=> L-1-Pyrroline-3-hydroxy-5-carboxylate + NADPH + H+ (R03293, EC 1.5.1.2). Catalysed by pyrroline-5-carboxylate reductase: proC.
L-4-Hydroxyglutamate semialdehyde => L-erythro-4-Hydroxyglutamate. L-erythro-4-Hydroxyglutamate + NADH + H+ <=> L-4-Hydroxyglutamate semialdehyde + NAD+ + H2O (R05051, EC 1.2.1.88). Catalysed by 1-pyrroline-5-carboxylate dehydrogenase: pruA.
L-erythro-4-Hydroxyglutamate => (4R)-4-Hydroxy-2-oxoglutarate. L-erythro-4-Hydroxyglutamate + 2-Oxoglutarate <=> (4R)-4-Hydroxy-2-oxoglutarate + L-Glutamate (R05052, EC 2.6.1.1). Catalysed by aspartate aminotransferase: Q9293_12525.
L-1-Pyrroline-3-hydroxy-5-carboxylate => L-erythro-4-Hydroxyglutamate. L-1-Pyrroline-3-hydroxy-5-carboxylate + NAD+ + 2 H2O <=> L-erythro-4-Hydroxyglutamate + NADH + H+ (R04444, EC 1.2.1.88). Catalysed by 1-pyrroline-5-carboxylate dehydrogenase: pruA.
L-1-Pyrroline-3-hydroxy-5-carboxylate => L-erythro-4-Hydroxyglutamate. L-1-Pyrroline-3-hydroxy-5-carboxylate + NADP+ + 2 H2O <=> L-erythro-4-Hydroxyglutamate + NADPH + H+ (R04445, EC 1.2.1.88). Catalysed by 1-pyrroline-5-carboxylate dehydrogenase: pruA.

Modules complete in this genome:
Proline biosynthesis, glutamate => proline (M00015)
Proline metabolism (M00972)
